Organism: Solanum pennellii
Source: SpennelliiCyc enzyme list, placed on PMN pathways by enzyme name (computationally predicted pathway/genome database)

Reactions in order:
1. (R)-lipoate + ATP + H+ => [(R)-lipoyl]adenylate + diphosphate (EC 2.7.7.63)
   enzyme: lipoate-ATP adenylate transferase, encoded by Sopen06g023800
2. [(R)-lipoyl]adenylate + a [lipoyl-carrier protein]-L-lysine => a [lipoyl-carrier protein]-N6-[(R)-lipoyl]-L-lysine + AMP + 2 H+ (EC 2.7.7.63)
   enzyme: lipoyl-adenylate--protein ligase, encoded by Sopen06g023800

Genes (1): Sopen06g023800

The pathway described above is: lipoate salvage I

Identifier: PWY0-522
Pathway class: Lipoate Biosynthesis and Salvage
Evidence in the reference record: experimental

Summary (from the reference record of this pathway):
About lipoate

(R)-lipoate is a sulfur-containing cofactor found in many prokaryotic and eukaryotic organisms. It is utilized by several enzymes involved in oxidative metabolism, including the pyruvate dehydrogenase complex [PMID 814874, 6794598, 8444795], the 2-oxoglutarate decarboxylation to succinyl-CoA [PMID 814874, 6794598, 8444795], the 2-oxoisovalerate decarboxylation to isobutanoyl-CoA [PMID 2188967], and the glycine cleavage [PMID 1655709, 8444795].

Each of these enzyme complexes is composed of multiple copies of three enzymes: a substrate-specific decarboxylase-dehydrogenase (E1), a dihydrolipoamide acyltransferase (E2) specific for each type of complex, and a dihydrolipoamide dehydrogenase (E3), a flavoprotein that is a common component of these multienzyme complexes. E1 catalyzes both the decarboxylation of the α-keto acid and the subsequent reductive acylation of the lipoyl moiety, which is covalently bound to E2. E2 catalyzes the acyl transfer step, and E3 catalyzes the reoxidation of the dihydrolipoyl moiety with NAD as the ultimate electron acceptor [PMID 2188967]. The lipoate cofactor is bound to the E2 by an amide linkage between its carboxylate moiety and a specific lysine residue in the enzyme [PMID 8444795].

About This Pathway

In this pathway the enzyme lipoate-protein ligase A (LplA, LplB or LplJ, depending on strain) attaches pre-existing lipoate that has been imported from outside the cell to an E2 enzyme, thus catalyzing a salvage pathway [PMID 8002607]. The pathway has been shown to occur in archaea [PMID 19520844], bacteria [PMID 8206909, 8002607] and animals [PMID 10103005, 11382754].

It is generally believed that mammals primarily rely on salvaged (R)-lipoate. Even though the genes encoding LipA and LipB have been identified in mammalian genomes, and it has been shown that mammalian cells are capable of synthesizing (R)-lipoate in mitochondria [PMID 11389890], their significance is not fully understood. The ligation of salvaged (R)-lipoate in mammals is performed by a single enzyme, LplA (lipoate protein ligase A), which catalyzes both the activation of (R)-lipoate to a lipoyl-adenylate intermediate, and the ligation of the later to the E2 subunits, as described here [PMID 10103005, 11382754]. A similar enzyme has been characterized in bacteria [PMID 8206909, 8002607].

In most Archaea the enzyme that catalyzes these reactions is a heterodimer, composed of proteins encoded by lplA and lplB genes [PMID 19520844]. LplB is required for lipoyl-adenylate formation but is not required for transfer of the lipoyl moiety of lipoyl-adenylate to acceptor proteins [PMID 19520844].

For the de novo synthesis of lipoate from octanoate or octanoyl-[acp], see lipoate biosynthesis and incorporation I and lipoate biosynthesis and incorporation II.
